# Starch and sucrose metabolism - Methylomarinovum tepidoasis
KEGG pathway meiy00500
Organism: Methylomarinovum tepidoasis (Prokaryotes > Bacteria > other Gammaproteobacteria > Methylomarinovum)
Derived from the reference map by orthology, which does not show that the pathway is active here.
Only part of this genome's gene assignments is listed here.
Class: Metabolism > Carbohydrate metabolism

## Glycogen biosynthesis, glucose-1P => glycogen/starch (module M00854, complete in this genome)
Step 1: D-Glucose 1-phosphate => UDP-glucose. UTP + D-Glucose 1-phosphate <=> Diphosphate + UDP-glucose (R00289, EC 2.7.7.9). Catalysed by UTP--glucose-1-phosphate uridylyltransferase: MIN45_P0640.
Step 2: UDP-glucose => Amylose. Reaction R00292.
Step 3: From the substrate of step 1: D-Glucose 1-phosphate => ADP-glucose. ATP + D-Glucose 1-phosphate <=> Diphosphate + ADP-glucose (R00948, EC 2.7.7.27). Catalysed by glucose-1-phosphate adenylyltransferase: MIN45_P1346.
Step 4: ADP-glucose => Amylose. ADP-glucose + Amylose <=> ADP + Amylose (R02421, EC 2.4.1.21). Catalysed by starch synthase: MIN45_P1344.
Step 5: Amylose <=> Starch (R02110, EC 2.4.1.18). Catalysed by 1,4-alpha-glucan branching enzyme: MIN45_P1345.

## Glycogen degradation, glycogen => glucose-6P (module M00855, partly present)
Step 1: Starch => D-Glucose 1-phosphate. Starch + Orthophosphate <=> Amylose + D-Glucose 1-phosphate (R02111, EC 2.4.1.1). Catalysed by glycogen phosphorylase: MIN45_P0017, MIN45_P0746, MIN45_P0942; 4-alpha-glucanotransferase: MIN45_P1347.
Step 2: D-Glucose 1-phosphate <=> D-Glucose 6-phosphate (R08639, EC 5.4.2.2). Catalysed by phosphoglucomutase: MIN45_P1028; phosphomannomutase / phosphoglucomutase: MIN45_P0257.

## Further reactions
* Starch => Maltodextrin. Starch + n H2O <=> (n+1) Maltodextrin (R11261, EC 3.2.1.68). Catalysed by isoamylase: MIN45_P1676.
* D-Glucose => D-Glucose 6-phosphate. ATP + D-Glucose <=> ADP + D-Glucose 6-phosphate (R00299, EC 2.7.1.2). Catalysed by glucokinase: MIN45_P1147.
* D-Glucose 6-phosphate <=> D-Fructose 6-phosphate (R00771, EC 5.3.1.9). Catalysed by glucose-6-phosphate isomerase: MIN45_P1440.
* Maltose => D-Glucose + Amylose. Amylose + n D-Glucose <=> n Maltose (R05196, EC 2.4.1.25). Catalysed by 4-alpha-glucanotransferase: MIN45_P1347.
* UDP-glucose => Cellulose. UDP-glucose + Cellulose <=> UDP + Cellulose (R02889, EC 2.4.1.12). Catalysed by cellulose synthase (UDP-forming): MIN45_P1066.

## Modules complete in this genome
* Glycogen biosynthesis, glucose-1P => glycogen/starch (M00854)
